Lipoprotein biosynthesis (N-acyl transfer) in Microbacterium esteraromaticum

Class: Protein modification. Proteins placed by automatic annotation (unreviewed entries).

Member: apolipoprotein N-acyltransferase (EC 2.3.1.269). Genes: lnt (FM104_03380, A0A1R4IR07)
  N-terminal S-1,2-diacyl-sn-glyceryl-L-cysteinyl-[lipoprotein] + a glycerophospholipid = N-acyl-S-1,2-diacyl-sn-glyceryl-L-cysteinyl-[lipoprotein] + a 2-acyl-sn-glycero-3-phospholipid + H(+) [RHEA:48228]
